Porphyrin metabolism - Hydrogenophilus thermoluteolus
KEGG pathway htl00860
Organism: Hydrogenophilus thermoluteolus (Prokaryotes > Bacteria > other Pseudomonadota > Hydrogenophilus)
The steps and any description are KEGG's general ones. This genome's genes are matched to them by orthology.
Class: Metabolism > Metabolism of cofactors and vitamins

Porphyrins are a group of chemical compounds with the backbone ring structure consisting of four linked pyrrole units. Metal complexes of porphyrins, as well as those of corrinoids with the one-carbon shorter ring structure, play important biological roles. They include iron-containing heme, magnesium-containing chlorophyll, nickel-containing coenzyme F430 and cobalt-containing cobamide (such as vitamin B12 coenzyme) as shown in this map.

Heme biosynthesis, plants and bacteria, glutamate => heme (module M00121, complete in this genome)
1. L-Glutamate => L-Glutamyl-tRNA(Glu). tRNA(Glu) + L-Glutamate + ATP <=> L-Glutamyl-tRNA(Glu) + Diphosphate + AMP (R05578, EC 6.1.1.17). Catalysed by glutamyl-tRNA synthetase: gltX (HPTL_0854).
2. L-Glutamyl-tRNA(Glu) => (S)-4-Amino-5-oxopentanoate. L-Glutamyl-tRNA(Glu) + NADPH + H+ <=> (S)-4-Amino-5-oxopentanoate + tRNA(Glu) + NADP+ (R04109, EC 1.2.1.70). Catalysed by glutamyl-tRNA reductase: HPTL_0559.
3. (S)-4-Amino-5-oxopentanoate => 5-Aminolevulinate. 5-Aminolevulinate <=> (S)-4-Amino-5-oxopentanoate (R02272, EC 5.4.3.8). Catalysed by glutamate-1-semialdehyde 2,1-aminomutase: HPTL_1802.
4. 5-Aminolevulinate => Porphobilinogen. 2 5-Aminolevulinate <=> Porphobilinogen + 2 H2O (R00036, EC 4.2.1.24). Catalysed by porphobilinogen synthase: HPTL_1659.
5. Porphobilinogen => Hydroxymethylbilane. 4 Porphobilinogen + H2O <=> Hydroxymethylbilane + 4 Ammonia (R00084, EC 2.5.1.61). Catalysed by hydroxymethylbilane synthase: hemC (HPTL_0295).
6. Hydroxymethylbilane => Uroporphyrinogen III. Hydroxymethylbilane <=> Uroporphyrinogen III + H2O (R03165, EC 4.2.1.75). Catalysed by uroporphyrinogen-III synthase: hemD (HPTL_0296).
7. Uroporphyrinogen III => Coproporphyrinogen III. Uroporphyrinogen III <=> Coproporphyrinogen III + 4 CO2 (R03197, EC 4.1.1.37). Catalysed by uroporphyrinogen decarboxylase: HPTL_2072.
8. Coproporphyrinogen III => Protoporphyrinogen IX. Coproporphyrinogen III + Oxygen <=> Protoporphyrinogen IX + 2 CO2 + 2 H2O (R03220, EC 1.3.3.3). Catalysed by coproporphyrinogen III oxidase: hemF (HPTL_1261). Alternatively: Coproporphyrinogen III + 2 S-Adenosyl-L-methionine <=> Protoporphyrinogen IX + 2 CO2 + 2 L-Methionine + 2 5'-Deoxyadenosine (R06895, EC 1.3.98.3). Catalysed by oxygen-independent coproporphyrinogen III oxidase: hemN (HPTL_0637).
9. Protoporphyrinogen IX => Protoporphyrin. Protoporphyrinogen IX + 3 Acceptor <=> Protoporphyrin + 3 Reduced acceptor (R12605, EC 1.3.99.-). Catalysed by protoporphyrinogen IX oxidase: HPTL_1736.
10. Protoporphyrin => Heme. Protoporphyrin + Fe2+ <=> Heme + 2 H+ (R00310, EC 4.98.1.1). Catalysed by protoporphyrin/coproporphyrin ferrochelatase: hemH (HPTL_1198).

Cobalamin biosynthesis, cobyrinate a,c-diamide => cobalamin (module M00122, complete in this genome)
1. Cob(II)yrinate a,c diamide => Adenosyl cobyrinate a,c diamide. 2 ATP + 2 Cob(II)yrinate a,c diamide + [Reduced NADPH---hemoprotein reductase] <=> 2 Triphosphate + 2 Adenosyl cobyrinate a,c diamide + [Oxidized NADPH---hemoprotein reductase] (R12184, EC 2.5.1.17). Catalysed by cob(I)alamin adenosyltransferase: HPTL_0699; cob(I)alamin adenosyltransferase: HPTL_1939.
2. Adenosyl cobyrinate a,c diamide => Adenosyl cobyrinate hexaamide. Adenosyl cobyrinate a,c diamide + 4 L-Glutamine + 4 ATP + 4 H2O <=> Adenosyl cobyrinate hexaamide + 4 L-Glutamate + 4 Orthophosphate + 4 ADP (R05225, EC 6.3.5.10). Catalysed by adenosylcobyric acid synthase: cobQ (HPTL_1886).
3. Adenosyl cobyrinate hexaamide => Adenosyl cobinamide. ATP + Adenosyl cobyrinate hexaamide + (R)-1-Aminopropan-2-ol <=> ADP + Orthophosphate + Adenosyl cobinamide (R07302, EC 6.3.1.10). Catalysed by cobalamin biosynthesis protein CobC: HPTL_1889; adenosylcobinamide-phosphate synthase: cobD (HPTL_1888).
4. Adenosyl cobinamide => Adenosyl cobinamide phosphate. Adenosyl cobinamide + ATP <=> Adenosyl cobinamide phosphate + ADP (R05221, EC 2.7.1.156). Catalysed by adenosylcobinamide kinase / adenosylcobinamide-phosphate guanylyltransferase: HPTL_1959. Alternatively: Adenosyl cobinamide + GTP <=> Adenosyl cobinamide phosphate + GDP (R06558, EC 2.7.1.156). Catalysed by adenosylcobinamide kinase / adenosylcobinamide-phosphate guanylyltransferase: HPTL_1959.
- Alternative to steps 3-4: Adenosyl cobyrinate hexaamide => Adenosyl cobinamide phosphate. Adenosyl cobyrinate hexaamide + D-1-Aminopropan-2-ol O-phosphate + ATP <=> Adenosyl cobinamide phosphate + ADP + Orthophosphate (R06529, EC 6.3.1.10). Catalysed by cobalamin biosynthesis protein CobC: HPTL_1889; adenosylcobinamide-phosphate synthase: cobD.
5. Adenosyl cobinamide phosphate => Adenosine-GDP-cobinamide. Adenosyl cobinamide phosphate + GTP <=> Adenosine-GDP-cobinamide + Diphosphate (R05222, EC 2.7.7.62). Catalysed by adenosylcobinamide kinase / adenosylcobinamide-phosphate guanylyltransferase: HPTL_1959.
6. New starting compound: Dimethylbenzimidazole => N1-(5-Phospho-alpha-D-ribosyl)-5,6-dimethylbenzimidazole. Nicotinate D-ribonucleotide + Dimethylbenzimidazole <=> Nicotinate + N1-(5-Phospho-alpha-D-ribosyl)-5,6-dimethylbenzimidazole + H+ (R04148, EC 2.4.2.21). Catalysed by nicotinate-nucleotide--dimethylbenzimidazole phosphoribosyltransferase: HPTL_1960.
7. N1-(5-Phospho-alpha-D-ribosyl)-5,6-dimethylbenzimidazole => alpha-Ribazole. N1-(5-Phospho-alpha-D-ribosyl)-5,6-dimethylbenzimidazole + H2O <=> alpha-Ribazole + Orthophosphate (R04594, EC 3.1.3.73). Catalysed by alpha-ribazole phosphatase: HPTL_1962.
8. Adenosine-GDP-cobinamide + alpha-Ribazole => Cobamide coenzyme. Cobamide coenzyme + GMP <=> Adenosine-GDP-cobinamide + alpha-Ribazole (R05223, EC 2.7.8.26). Catalysed by adenosylcobinamide-GDP ribazoletransferase: HPTL_1961.

Cobalamin biosynthesis, anaerobic, uroporphyrinogen III => sirohydrochlorin => cobyrinate a,c-diamide (module M00924, partly present)
1. Uroporphyrinogen III => Precorrin 2. 2 S-Adenosyl-L-methionine + Uroporphyrinogen III <=> 2 S-Adenosyl-L-homocysteine + Precorrin 2 (R03194, EC 2.1.1.107). Catalysed by uroporphyrin-III C-methyltransferase: hemX (HPTL_0297).
2. Precorrin 2 => Sirohydrochlorin. Reaction R03947. No gene is listed for this step.
3. Sirohydrochlorin => Cobalt-sirohydrochlorin. Sirohydrochlorin + Cobalt ion <=> Cobalt-sirohydrochlorin + 2 H+ (R05807, EC 4.99.1.3). Catalysed by sirohydrochlorin cobaltochelatase: cbiX (HPTL_1285), HPTL_1950.
4. Cobalt-sirohydrochlorin => Cobalt-factor III. Cobalt-sirohydrochlorin + S-Adenosyl-L-methionine <=> Cobalt-factor III + S-Adenosyl-L-homocysteine (R05808, EC 2.1.1.151). Catalysed by precorrin-2/cobalt-factor-2 C20-methyltransferase: HPTL_1954.
5. Cobalt-factor III => Cobalt-precorrin 4. S-Adenosyl-L-methionine + Cobalt-factor III + Reduced acceptor <=> S-Adenosyl-L-homocysteine + Cobalt-precorrin 4 + Acceptor (R11580, EC 2.1.1.272). Catalysed by precorrin-3B C17-methyltransferase / cobalt-factor III methyltransferase: cobJ (HPTL_1956).
6. Cobalt-precorrin 4 => Cobalt-precorrin 5A. Cobalt-precorrin 4 + S-Adenosyl-L-methionine <=> Cobalt-precorrin 5A + S-Adenosyl-L-homocysteine (R05810, EC 2.1.1.271). Catalysed by precorrin-4/cobalt-precorrin-4 C11-methyltransferase: HPTL_1949.
7. Cobalt-precorrin 5A => Cobalt-precorrin 5B. Cobalt-precorrin 5A + H2O <=> Cobalt-precorrin 5B + Acetaldehyde (R07772, EC 3.7.1.12). Catalysed by cobalt-precorrin 5A hydrolase: cbiG (HPTL_1955).
8. Cobalt-precorrin 5B => Cobalt-precorrin 6. Cobalt-precorrin 5B + S-Adenosyl-L-methionine <=> Cobalt-precorrin 6 + S-Adenosyl-L-homocysteine (R07773, EC 2.1.1.195). Catalysed by cobalt-precorrin-5B (C1)-methyltransferase: HPTL_1952.
9. Cobalt-precorrin 6 => Cobalt-dihydro-precorrin 6. Reaction R05812. No gene is listed for this step.
10. Cobalt-dihydro-precorrin 6 => Cobalt-precorrin 7. Cobalt-dihydro-precorrin 6 + S-Adenosyl-L-methionine <=> Cobalt-precorrin 7 + S-Adenosyl-L-homocysteine + CO2 (R07774, EC 2.1.1.196). Catalysed by precorrin-6B C5,15-methyltransferase / cobalt-precorrin-6B C5,C15-methyltransferase: HPTL_1953.
11. Cobalt-precorrin 7 => Cobalt-precorrin 8. Cobalt-precorrin 7 + S-Adenosyl-L-methionine <=> Cobalt-precorrin 8 + S-Adenosyl-L-homocysteine (R07775, EC 2.1.1.289). Catalysed by precorrin-6B C5,15-methyltransferase / cobalt-precorrin-6B C5,C15-methyltransferase: HPTL_1953.
12. Cobalt-precorrin 8 <=> Cobyrinate (R05814, EC 5.4.99.60). Catalysed by precorrin-8X/cobalt-precorrin-8 methylmutase: HPTL_1951.
13. Cobyrinate => Cob(II)yrinate a,c diamide. Cobyrinate + 2 L-Glutamine + 2 ATP + 2 H2O <=> Cob(II)yrinate a,c diamide + 2 L-Glutamate + 2 ADP + 2 Orthophosphate (R05815, EC 6.3.5.11). Catalysed by cobyrinic acid a,c-diamide synthase: HPTL_1938.

Cobalamin biosynthesis, aerobic, uroporphyrinogen III => precorrin 2 => cobyrinate a,c-diamide (module M00925, partly present)
1. Uroporphyrinogen III => Precorrin 2. Reaction R03194 (hemX), as in step 1 of module M00924.
2. Precorrin 2 => Precorrin 3A. S-Adenosyl-L-methionine + Precorrin 2 <=> S-Adenosyl-L-homocysteine + Precorrin 3A + H+ (R03948, EC 2.1.1.130). Catalysed by precorrin-2/cobalt-factor-2 C20-methyltransferase: HPTL_1954.
3. Precorrin 3A => Precorrin 3B. Reaction R05217. No gene is listed for this step.
4. Precorrin 3B => Precorrin 4. S-Adenosyl-L-methionine + Precorrin 3B <=> S-Adenosyl-L-homocysteine + Precorrin 4 (R05180, EC 2.1.1.131). Catalysed by precorrin-3B C17-methyltransferase / cobalt-factor III methyltransferase: cobJ.
5. Precorrin 4 => Precorrin 5. S-Adenosyl-L-methionine + Precorrin 4 <=> S-Adenosyl-L-homocysteine + Precorrin 5 (R05181, EC 2.1.1.133). Catalysed by precorrin-4/cobalt-precorrin-4 C11-methyltransferase: HPTL_1949.
6. Precorrin 5 => Precorrin 6X. Reaction R05219. No gene is listed for this step.
7. Precorrin 6X => Precorrin 6Y. Reaction R05150. No gene is listed for this step.
8. Precorrin 6Y => Precorrin 8X. 2 S-Adenosyl-L-methionine + Precorrin 6Y <=> 2 S-Adenosyl-L-homocysteine + Precorrin 8X + CO2 (R05149, EC 2.1.1.132). Catalysed by precorrin-6B C5,15-methyltransferase / cobalt-precorrin-6B C5,C15-methyltransferase: HPTL_1953.
9. Precorrin 8X <=> Hydrogenobyrinate (R05177, EC 5.4.99.61). Catalysed by precorrin-8X/cobalt-precorrin-8 methylmutase: HPTL_1951.
10. Hydrogenobyrinate => Hydrogenobyrinate a,c diamide. Hydrogenobyrinate + 2 L-Glutamine + 2 ATP + 2 H2O <=> Hydrogenobyrinate a,c diamide + 2 Orthophosphate + 2 L-Glutamate + 2 ADP (R05224, EC 6.3.5.9). Catalysed by cobyrinic acid a,c-diamide synthase: HPTL_1938.
11. Hydrogenobyrinate a,c diamide => Cob(II)yrinate a,c diamide. Reaction R05227. No gene is listed for this step.

Further reactions
- Coproporphyrin III => Fe-coproporphyrin III. Fe-coproporphyrin III + 2 H+ <=> Coproporphyrin III + Fe2+ (R11329, EC 4.99.1.9). Catalysed by protoporphyrin/coproporphyrin ferrochelatase: hemH.
- Siroheme => 12,18-Didecarboxysiroheme. Siroheme <=> 12,18-Didecarboxysiroheme + 2 CO2 (R12000, EC 4.1.1.111). Catalysed by siroheme decarboxylase: HPTL_0923, HPTL_0924.
- Cob(I)yrinate a,c diamide => Adenosyl cobyrinate a,c diamide. Cob(I)yrinate a,c diamide + ATP <=> Adenosyl cobyrinate a,c diamide + Triphosphate (R05220, EC 2.5.1.17). Catalysed by cob(I)alamin adenosyltransferase: HPTL_0699; cob(I)alamin adenosyltransferase: HPTL_1939.
- Uroporphyrinogen I => Coproporphyrinogen I. Uroporphyrinogen I <=> Coproporphyrinogen I + 4 CO2 (R04972, EC 4.1.1.37). Catalysed by uroporphyrinogen decarboxylase: HPTL_2072.
- Fe2+ => Fe3+. Oxygen + 4 Fe2+ + 4 H+ <=> 4 Fe3+ + 2 H2O (R00078, EC 1.16.3.1). Catalysed by bacterioferritin: bfr (HPTL_0666).
- Dihydro-heme d1 => Heme d1. Dihydro-heme d1 + Acceptor <=> Heme d1 + Reduced acceptor (R12698). Catalysed by dihydro-heme d1 dehydrogenase: nirN (HPTL_0926).
- Cob(I)alamin => Cobamide coenzyme. ATP + Cob(I)alamin <=> Triphosphate + Cobamide coenzyme (R01492, EC 2.5.1.17). Catalysed by cob(I)alamin adenosyltransferase: HPTL_0699; cob(I)alamin adenosyltransferase: HPTL_1939.
- Cobinamide => Adenosyl cobinamide. ATP + Cobinamide <=> Triphosphate + Adenosyl cobinamide (R07268, EC 2.5.1.17). Catalysed by cob(I)alamin adenosyltransferase: HPTL_0699; cob(I)alamin adenosyltransferase: HPTL_1939.

Compounds on the reference map, across all species
L-Glutamate; Heme; Glycine; L-Threonine; Cobamide coenzyme; 5-Aminolevulinate; Bilirubin; Biliverdin; Cytochrome c; Cob(II)alamin; Siroheme; Cob(I)alamin; Porphobilinogen; Aquacob(III)alamin; Hydroxymethylbilane; Uroporphyrinogen III; Protoporphyrinogen IX; Hemoglobin; Chlorophyllide; Protoporphyrin; Precorrin 2; Uroporphyrin III; 4,5-Dioxopentanoate; Cyanocobalamin; Protochlorophyllide; L-Glutamyl-tRNA(Glu); Transferrin[Fe(II)]2; Dimethylbenzimidazole; Transferrin[Fe(III)]2; (R)-1-Aminopropan-2-ol; Coproporphyrinogen III; Aminoimidazole ribotide; Magnesium protoporphyrin; (S)-4-Amino-5-oxopentanoate; D-1-Aminopropan-2-ol O-phosphate; Magnesium protoporphyrin monomethyl ester; N1-(5-Phospho-alpha-D-ribosyl)-5,6-dimethylbenzimidazole; Chlorophyll a; Chlorophyll b; Uroporphyrinogen I; Uroporphyrin I; Coproporphyrinogen I; Coproporphyrin I; Coproporphyrin III; Precorrin 3A; Cobyrinate; Cobinamide; alpha-Ribazole; Coenzyme F430; Sirohydrochlorin; Apoferritin; Apotransferrin; Oxyhemoglobin; Myoglobin; Cytochrome a; Catalase; Peroxidase; (3Z)-Phycocyanobilin; Bilirubin beta-diglucuronide; L-Urobilinogen; I-Urobilinogen; D-Urobilinogen; L-Urobilin; Urobilin; D-Urobilin; Pheophytin a; Bacteriopheophytin; (3Z)-Phycoerythrobilin; (3Z)-Phytochromobilin; Precorrin 6Y; Precorrin 6X; Hydrogenobyrinate; Precorrin 3B; Precorrin 4; Precorrin 8X; Precorrin 5; Hydrogenobyrinate a,c diamide; Cob(II)yrinate a,c diamide; Cob(I)yrinate a,c diamide; Adenosyl cobyrinate a,c diamide; Adenosyl cobyrinate hexaamide; Adenosyl cobinamide; Adenosyl cobinamide phosphate; Adenosine-GDP-cobinamide; Bacteriochlorophyll a; Bacteriochlorophyll b; Cobalt-sirohydrochlorin; Cobalt-precorrin 4; Cobalt-precorrin 6; Cobalt-dihydro-precorrin 6; Cobalt-precorrin 8; 15,16-Dihydrobiliverdin; 13(1)-Hydroxy-magnesium-protoporphyrin IX 13-monomethyl ester; 13(1)-Oxo-magnesium-protoporphyrin IX 13-monomethyl ester; Divinylprotochlorophyllide; Divinyl chlorophyllide a; Divinylchlorophyll a; Zn-Bacteriochlorophyll a; L-Threonine O-3-phosphate; Fe2+; Fe3+; Heme A; Heme O; Cobalt-precorrin 5A; Cobalt-precorrin 5B; Cobalt-precorrin 7; 7(1)-Hydroxychlorophyllide a; Chlorophyllide b; Cobalt-factor III; Pheophorbide a; Red chlorophyll catabolite; Pyropheophorbide a; Primary fluorescent chlorophyll catabolite; 7(1)-Hydroxychlorophyll a; 3-Vinylbacteriochlorophyllide a; 3-Hydroxyethylbacteriochlorophyllide a; 3-Hydroxyethylchlorophyllide a; Bacteriochlorophyllide a; Bacteriochlorophyllide b; 8-Ethyl-12-methyl-3-vinylbacteriochlorophyllide d; Bacteriochlorophyllide d; Bacteriochlorophyllide c; Bacteriochlorophyll d; Bacteriochlorophyll c; Ferritin; 5-Oxo-delta-bilirubin; Geranylgeranyl bacteriochlorophyllide a; Fe-coproporphyrin III; 8,12-Diethyl-3-vinylbacteriochlorophyllide d; 12-Ethyl-8-propyl-3-vinylbacteriochlorophyllide d; 12-Ethyl-8-isobutyl-3-vinylbacteriochlorophyllide d; 8-Ethyl-12-methylbacteriochlorophyllide d; 8,12-Diethylbacteriochlorophyllide d; 12-Ethyl-8-propylbacteriochlorophyllide d; 12-Ethyl-8-isobutylbacteriochlorophyllide d; Geranylgeranyl bacteriochlorophyllide b; Nickel-sirohydrochlorin; Nickel-sirohydrochlorin a,c-diamide; 15,17(3)-Seco-F430-17(3)-acid; Bacteriochlorophyllide e; Biliverdin-IX-delta; Biliverdin-IX-beta; 5-Hydroxybenzimidazole; 12,18-Didecarboxysiroheme; Dihydro-heme d1; Heme d1; 5-Methoxybenzimidazole; 5-Methoxy-6-methylbenzimidazole

Modules complete in this genome
- Heme biosynthesis, plants and bacteria, glutamate => heme (M00121)
- Cobalamin biosynthesis, cobyrinate a,c-diamide => cobalamin (M00122)

Related pathways
- Purine metabolism; Alanine, aspartate and glutamate metabolism; Glycine, serine and threonine metabolism; Riboflavin metabolism
